Isopentenyl diphosphate biosynthesis via DXP pathway in Neisseria canis

Class: Isoprenoid biosynthesis. Proteins placed by automatic annotation (unreviewed entries).

Sub-pathway: isopentenyl diphosphate from 1-deoxy-D-xylulose 5-phosphate
Step 1 of 6: 1-deoxy-D-xylulose-5-phosphate reductoisomerase (EC 1.1.1.267). Genes: dxr (NCTC10296_00134, A0A448D536)
  2-C-methyl-D-erythritol 4-phosphate + NADP(+) = 1-deoxy-D-xylulose 5-phosphate + NADPH + H(+) [RHEA:13717]
Step 2 of 6: 2-C-methyl-D-erythritol 4-phosphate cytidylyltransferase (EC 2.7.7.60). Genes: ispD (NCTC10296_00017, A0A1X3CTK4)
  2-C-methyl-D-erythritol 4-phosphate + CTP + H(+) = 4-CDP-2-C-methyl-D-erythritol + diphosphate [RHEA:13429]
Step 3 of 6: 4-(cytidine 5'-diphospho)-2-C-methyl-D-erythritol kinase (EC 2.7.1.148). Genes: ipk (NCTC10296_00259, A0A1X3D0R4)
  4-CDP-2-C-methyl-D-erythritol + ATP = 4-CDP-2-C-methyl-D-erythritol 2-phosphate + ADP + H(+) [RHEA:18437]
Step 4 of 6: 2-C-methyl-D-erythritol 2,4-cyclodiphosphate synthase (EC 4.6.1.12). Genes: ispF (NCTC10296_00016, A0A448D4R1)
  4-CDP-2-C-methyl-D-erythritol 2-phosphate = 2-C-methyl-D-erythritol 2,4-cyclic diphosphate + CMP [RHEA:23864]
Step 5 of 6: (E)-4-hydroxy-3-methylbut-2-enyl-diphosphate synthase (flavodoxin) (EC 1.17.7.3). Genes: ispG (NCTC10296_01601, A0A1X3CYY4)
  (2E)-4-hydroxy-3-methylbut-2-enyl diphosphate + oxidized [flavodoxin] + H2O + 2 H(+) = 2-C-methyl-D-erythritol 2,4-cyclic diphosphate + reduced [flavodoxin] [RHEA:43604]
Step 6 of 6: 4-hydroxy-3-methylbut-2-enyl diphosphate reductase (EC 1.17.7.4). Genes: ispH (NCTC10296_01300, A0A1X3CVT3)
  dimethylallyl diphosphate + 2 oxidized [2Fe-2S]-[ferredoxin] + H2O = (2E)-4-hydroxy-3-methylbut-2-enyl diphosphate + 2 reduced [2Fe-2S]-[ferredoxin] + 2 H(+) [RHEA:24825]
  isopentenyl diphosphate + 2 oxidized [2Fe-2S]-[ferredoxin] + H2O = (2E)-4-hydroxy-3-methylbut-2-enyl diphosphate + 2 reduced [2Fe-2S]-[ferredoxin] + 2 H(+) [RHEA:24488]
